Organism: Corynebacterium durum F0235. Proteins placed by automatic annotation (unreviewed entries).

Sub-pathway: adenosylcobalamin from cob(II)yrinate a,c-diamide
Step 2 of 7: corrinoid adenosyltransferase (EC 2.5.1.17). Genes: HMPREF9997_02365 (L1MB37)
  2 cob(II)yrinate a,c diamide + reduced [electron-transfer flavoprotein] + 2 ATP = 2 adenosylcob(III)yrinate a,c-diamide + 2 triphosphate + oxidized [electron-transfer flavoprotein] + 3 H(+) [RHEA:11528]
  2 cob(II)alamin + reduced [electron-transfer flavoprotein] + 2 ATP = 2 adenosylcob(III)alamin + 2 triphosphate + oxidized [electron-transfer flavoprotein] + 3 H(+) [RHEA:28671]
Step 5 of 7: adenosylcobinamide-phosphate guanylyltransferase (EC 2.7.7.62); adenosylcobinamide kinase (EC 2.7.1.156). Genes: HMPREF9997_01711 (L1MEZ9)
  adenosylcob(III)inamide phosphate + GTP + H(+) = adenosylcob(III)inamide-GDP + diphosphate [RHEA:22712]
  adenosylcob(III)inamide + ATP = adenosylcob(III)inamide phosphate + ADP + H(+) [RHEA:15769]
  adenosylcob(III)inamide + GTP = adenosylcob(III)inamide phosphate + GDP + H(+) [RHEA:15765]
Step 7 of 7: adenosylcobinamide-GDP ribazoletransferase (EC 2.7.8.26). Genes: cobS (HMPREF9997_01713, L1MFK6)
  alpha-ribazole 5'-phosphate + adenosylcob(III)inamide-GDP = adenosylcob(III)alamin 5'-phosphate + GMP + H(+) [RHEA:23560]
  alpha-ribazole + adenosylcob(III)inamide-GDP = adenosylcob(III)alamin + GMP + H(+) [RHEA:16049]

Not placed at a step:
Other members. Genes: cbiM (HMPREF9997_02360, L1MB29), cbiN (HMPREF9997_02361, L1MBB6), cobD (HMPREF9997_01773, L1MEP8), cobQ (HMPREF9997_01473, L1MG80), HMPREF9997_01174 (L1MHB3), HMPREF9997_01173 (L1MHF1), HMPREF9997_01171 (L1MHY7), HMPREF9997_01170 (L1MIA8), HMPREF9997_01175 (L1MIB4)

Pathway: adenosylcobalamin biosynthesis (cofactor biosynthesis) in Corynebacterium durum F0235.
